Purine nucleoside salvage in Octadecabacter arcticus 238

Class: Purine metabolism. Proteins placed by automatic annotation (unreviewed entries).

Other members. Genes: OA238_c04480 (M9RDK8)
